Carotenoid biosynthesis - Corynebacterium kalinowskii
KEGG pathway ckw00906
Organism: Corynebacterium kalinowskii (Prokaryotes > Bacteria > Actinomycetota > Corynebacterium)
Derived from the reference map by orthology, which does not show that the pathway is active here.
Class: Metabolism > Metabolism of terpenoids and polyketides

Zeaxanthin biosynthesis, lycopene => beta-carotene => zeaxanthin (module M01045, partly present)
1. Lycopene <=> gamma-Carotene (R05341, EC 5.5.1.19). Catalysed by lycopene beta-cyclase: CKALI_05935.
2. gamma-Carotene <=> beta-Carotene (R03824, EC 5.5.1.19). Catalysed by lycopene beta-cyclase: CKALI_05935.
3. beta-Carotene => beta-Cryptoxanthin. Reaction R07558. No gene is listed for this step.
4. beta-Cryptoxanthin => Zeaxanthin. Reaction R07559. No gene is listed for this step.

Further reactions
  delta-Carotene <=> alpha-Carotene (R06962, EC 5.5.1.19). Catalysed by lycopene beta-cyclase: CKALI_05935.
  all-trans-Neurosporene <=> beta-Zeacarotene (R04801, EC 5.5.1.19). Catalysed by lycopene beta-cyclase: CKALI_05935.
  beta-Zeacarotene <=> 7,8-Dihydro-beta-carotene (R07856, EC 5.5.1.19). Catalysed by lycopene beta-cyclase: CKALI_05935.
